Organism: Anoxybacillus pushchinoensis. Proteins placed by automatic annotation (unreviewed entries).

Sub-pathway: 7,8-dihydroneopterin triphosphate from GTP
Step 1 of 1: GTP cyclohydrolase I (EC 3.5.4.16). Genes: folE (SAMN05216169_100430, A0A1I0SNI7)
  GTP + H2O = 7,8-dihydroneopterin 3'-triphosphate + formate + H(+) [RHEA:17473]

Pathway: 7,8-dihydroneopterin triphosphate biosynthesis (cofactor biosynthesis) in Anoxybacillus pushchinoensis.
